L-tyrosine biosynthesis in Allomeiothermus silvanus DSM 9946

Class: Amino-acid biosynthesis. Proteins placed by automatic annotation (unreviewed entries).

Sub-pathway: (4-hydroxyphenyl)pyruvate from prephenate (NAD(+) route)
Step 1 of 1: prephenate dehydrogenase (EC 1.3.1.12). Genes: Mesil_1613 (D7BFE6)
  prephenate + NAD(+) = 3-(4-hydroxyphenyl)pyruvate + CO2 + NADH [RHEA:13869]
